Heme biosynthesis in Acidiplasma sp.

Genome GCF_031201125.1 (Thermoplasmatota); 9 of 14 orthologous groups present.

- GlnS, Glutamyl-tRNA synthetase (COG0008; EC 6.1.1.17): RE470_RS02365 (WP_231563394.1, 547 aa)
  tRNA(Glu) + L-glutamate + ATP = L-glutamyl-tRNA(Glu) + AMP + diphosphate
- HemA, Glutamyl-tRNA reductase (COG0373; EC 1.2.1.70): RE470_RS06605 (WP_048101741.1, 402 aa)
  (S)-4-amino-5-oxopentanoate + tRNA(Glu) + NADP(+) = L-glutamyl-tRNA(Glu) + NADPH + H(+)
- HemL, Glutamate-1-semialdehyde aminotransferase (COG0001; EC 5.4.3.8): RE470_RS06600 (WP_048101742.1, 422 aa)
  (S)-4-amino-5-oxopentanoate = 5-aminolevulinate
- HemB, Delta-aminolevulinic acid dehydratase (porphobilinogen synthase) (COG0113; EC 4.2.1.24): RE470_RS03430 (WP_048100983.1, 322 aa)
  2 5-aminolevulinate = porphobilinogen + 2 H2O + H(+)
- HemC, Porphobilinogen deaminase (COG0181; EC 2.5.1.61): RE470_RS06715 (WP_048101728.1, 283 aa)
  4 porphobilinogen + H2O = hydroxymethylbilane + 4 NH4(+)
- HemD, Uroporphyrinogen-III synthase (COG1587; EC 4.2.1.75): RE470_RS06710 (WP_048101729.1, 233 aa)
  hydroxymethylbilane = uroporphyrinogen III + H2O
- HemE, Uroporphyrinogen-III decarboxylase (COG0407; EC 4.1.1.37): RE470_RS03470 (WP_048100990.1, 337 aa)
  uroporphyrinogen III + 4 H(+) = coproporphyrinogen III + 4 CO2
- HemH, Protoheme ferro-lyase (ferrochelatase) (COG0276; EC 4.99.1.1): RE470_RS03475 (WP_048100991.1, 289 aa)
- CysG2, Siroheme synthase (precorrin-2 oxidase/ferrochelatase domain) (COG1648; EC 1.3.1.76): RE470_RS03090 (WP_048100926.1, 163 aa)
  precorrin-2 + NAD(+) = sirohydrochlorin + NADH + 2 H(+)
Not found in this genome: HemF (COG0408), HemN (COG0635), FldA (COG0716), HemY (COG1232), HemJ (COG1981)
